Gut microbiome atlas model msp_0942: Phenylalanine metabolism
Organism: Coriobacteriia bacterium CIM:MAG 1296 1 (metagenomic species pangenome msp_0942)
6 reactions.
The model file names no subsystems; reactions are grouped by the subsystem or pathway that their identifiers have in BiGG, VMH, KEGG or MetaCyc, so a group may be only a fragment of its pathway.

- NAD + CoA + Acetaldehyde => NADH + Acetyl-CoA + H+ in the cytosol. acetaldehyde:NAD+ oxidoreductase (CoA-acetylating) (EC 1.2.1.10), no gene assigned.
- 2-Oxoglutarate + L-Phenylalanine <=> L-Glutamate + Phenylpyruvate in the cytosol. L-Phenylalanine:2-oxoglutarate aminotransferase (EC 2.6.1.1, 2.6.1.1, 2.6.1.9, 2.6.1.5, 2.6.1.57, 2.6.1.58, 2.6.1.9), no gene assigned.
- NADH + H+ + (E)-Cinnamate => NAD + Phenylpropanoate in the cytosol. Phenylpropanoate:NAD+ delta2-oxidoreductase (EC 1.3.1.31), no gene assigned.
- H2O + H+ + 2-Phenylacetamide <=> NH3 + PACT in the cytosol. 2-phenylacetamide amidohydrolase (EC 3.5.1.4), no gene assigned.
- ATP + CoA + PACT => PPi + AMP + Phenylacetyl-CoA in the cytosol. Phenylacetate:CoA ligase (EC 6.2.1.30), no gene assigned.
- NADH + H+ + 3-Oxoadipyl-CoA => NAD + (3S)-3-Hydroxyadipyl-CoA in the cytosol. (S)-3-hydroxyacyl-CoA:NAD+ oxidoreductase (EC 1.1.1.35), no gene assigned.